Organism: Halomonas caseinilytica. Proteins placed by automatic annotation (unreviewed entries).

Sub-pathway: (R)-lactate from methylglyoxal
Step 1 of 2: lactoylglutathione lyase (EC 4.4.1.5). Genes: SAMN05192556_11514 (A0A1M7APJ3)
  (R)-S-lactoylglutathione = methylglyoxal + glutathione [RHEA:19069]
Step 2 of 2: hydroxyacylglutathione hydrolase (EC 3.1.2.6). Genes: gloB (SAMN05192556_101723, A0A1M6PFN8)
  an S-(2-hydroxyacyl)glutathione + H2O = a 2-hydroxy carboxylate + glutathione + H(+) [RHEA:21864]

Pathway: methylglyoxal degradation (secondary metabolite metabolism) in Halomonas caseinilytica.
